# Cytoskeleton organisation > actin and tubulin folding > CCT chaperonin folding complex

Organism: Beta vulgaris subsp. vulgaris
Source: MapMan bin assignment (MapMan store resource 534)

Cytoskeleton organisation > actin and tubulin folding > CCT chaperonin folding complex > subunit alpha (CCT1) (1):
- bv6_146260_nosy

Cytoskeleton organisation > actin and tubulin folding > CCT chaperonin folding complex > subunit beta (CCT2) (1):
bv3_058770_xpam

Cytoskeleton organisation > actin and tubulin folding > CCT chaperonin folding complex > subunit gamma (CCT3) (1):
bv4_078030_czgk

Cytoskeleton organisation > actin and tubulin folding > CCT chaperonin folding complex > subunit delta (CCT4) (1):
- bv5_126360_tszp

Cytoskeleton organisation > actin and tubulin folding > CCT chaperonin folding complex > subunit epsilon (CCT5) (1):
bv6_147430_qdpu

Cytoskeleton organisation > actin and tubulin folding > CCT chaperonin folding complex > subunit zeta (CCT6) (1):
- bv7_171220_tryj

Cytoskeleton organisation > actin and tubulin folding > CCT chaperonin folding complex > subunit eta (CCT7) (1):
- bv4_084960_ywaq

Cytoskeleton organisation > actin and tubulin folding > CCT chaperonin folding complex > subunit theta (CCT8) (2):
- bv3_056230_uehy
- bv5_101650_uzin

Identifier: 20.3.1
Parent bin: Cytoskeleton organisation > actin and tubulin folding
Child terms with annotated genes: Cytoskeleton organisation > actin and tubulin folding > CCT chaperonin folding complex > subunit alpha (CCT1) (1); Cytoskeleton organisation > actin and tubulin folding > CCT chaperonin folding complex > subunit beta (CCT2) (1); Cytoskeleton organisation > actin and tubulin folding > CCT chaperonin folding complex > subunit gamma (CCT3) (1); Cytoskeleton organisation > actin and tubulin folding > CCT chaperonin folding complex > subunit delta (CCT4) (1); Cytoskeleton organisation > actin and tubulin folding > CCT chaperonin folding complex > subunit epsilon (CCT5) (1); Cytoskeleton organisation > actin and tubulin folding > CCT chaperonin folding complex > subunit zeta (CCT6) (1); Cytoskeleton organisation > actin and tubulin folding > CCT chaperonin folding complex > subunit eta (CCT7) (1); Cytoskeleton organisation > actin and tubulin folding > CCT chaperonin folding complex > subunit theta (CCT8) (2)
